# Fluorobenzoate degradation - Desulfosporosinus acidiphilus
KEGG pathway dai00364
Organism: Desulfosporosinus acidiphilus (Prokaryotes > Bacteria > Clostridia > Desulfosporosinus)
Derived from the reference map by orthology, which does not show that the pathway is active here.
Class: Metabolism > Xenobiotics biodegradation and metabolism

Reactions
5-Fluoromuconolactone => 2-Maleylacetate. 5-Fluoromuconolactone + H2O <=> 2-Maleylacetate + Hydrofluoric acid (R08120, EC 3.1.1.45). Catalysed by carboxymethylenebutenolidase: Desaci_2502.
4-Fluoromuconolactone => 2-Maleylacetate. 4-Fluoromuconolactone + H2O <=> 2-Maleylacetate + Hydrofluoric acid (R08121, EC 3.1.1.45). Catalysed by carboxymethylenebutenolidase: Desaci_2502.
